Organism: Citrus sinensis
Source: SweetorangeCyc enzyme list, placed on PMN pathways by enzyme name (computationally predicted pathway/genome database)

Reactions in order:
1. UDP-α-D-glucose + H2O + 2 NAD+ => UDP-α-D-glucuronate + 2 NADH + 3 H+ (EC 1.1.1.22)
   enzyme: UDP-glucose 6-dehydrogenase, encoded by ORANGE1.1G011654M.G, ORANGE1.1G011641M.G, ORANGE1.1G011650M.G, ORANGE1.1G016933M.G
2. UDP-α-D-glucuronate + H+ => UDP-α-D-xylose + CO2 (EC 4.1.1.35)
   enzyme: UDP-xylose synthase, encoded by ORANGE1.1G016370M.G, ORANGE1.1G013467M.G, ORANGE1.1G019062M.G, ORANGE1.1G019293M.G, ORANGE1.1G013226M.G, ORANGE1.1G014011M.G

Genes (10): ORANGE1.1G011654M.G, ORANGE1.1G011641M.G, ORANGE1.1G011650M.G, ORANGE1.1G016933M.G, ORANGE1.1G016370M.G, ORANGE1.1G013467M.G, ORANGE1.1G019062M.G, ORANGE1.1G019293M.G, ORANGE1.1G013226M.G, ORANGE1.1G014011M.G

The pathway described above is: UDP-α-D-xylose biosynthesis

Identifier: PWY-4821
Synonyms: UDP-xylose biosynthesis; UDP-D-xylose biosynthesis
Pathway class: UDP-sugar Biosynthesis
Part of: UDP-sugars interconversion
Sub-pathways: UDP-α-D-glucuronate biosynthesis (from UDP-glucose)
Linked pathways: UDP-α-D-glucose -> UDP-α-D-glucose biosynthesis I
Evidence in the reference record: computational

Summary (from the reference record of this pathway):
General Information: UDP-xylose (UDP-Xyl) is a nucleotide sugar involved in the synthesis of diverse plant cell wall hemicellulose (xyloglucan, xylan) and minor plant metabolites. Moreover, UDP-Xyl is required for the synthesis of glycoproteins, animal proteoglycans and fungal polysaccharides (for review see [PMID 12481102]). This Pathway in Plants: In plants, the biosynthesis of UDP-Xyl occurs both in the cytosol and in membrane-bound compartments. The major biosynthesis route occurs through the conversion of UDP-glucose (UDP-Glc). This conversion involves two enzymatic steps: the oxidation of UDP-Glc to UDP-glucuronate (UDP-GlcA) by a UDP-Glc dehydrogenase and the subsequent decarboxylation to UDP-Xyl by a UDP-GlcA decarboxylase. Regulation of these enzymes is important in understanding the partitioning of carbon into hemicellulose away from starch, sucrose and cellulose, which are irreversible processes. Biochemical evidence suggests that the timing of expression of UDP-Glc dehydrogenase and to some extent that of UDP-GlcA decarboxylase may control the flux of carbon into hemicellulose in vascular differentiating tissues. Key Notes on the Enzymes: In plants, two different types of UDP-Glc dehydrogenases have been identified so far: the first type, exemplified by the UDP-Glc dehydrogenase isolated from soybean nodules [PMID 8938413], has a unique catalytic activity towards UDP-Glc (EC 1.1.1.22); the second type exemplified by the mammalian-like tobacco dehydrogenase [PMID 15821883] has dual dehydrogenase activities towards UDP-Glc (EC 1.1.1.22) and ethanol (EC 1.1.1.1). Similarly, biochemical analysis of UDP-glucuronate decarboxylases suggests that this enzyme may come in different forms [PMID 15821883].
